EMBL GEMs Microlunatus phosphovorus NM 1: Anaplerotic Reactions
Organism: Microlunatus phosphovorus NM 1
5 reactions and 6 genes.
The model file names no subsystems; reactions are grouped by the subsystem or pathway that their identifiers have in BiGG, VMH, KEGG or MetaCyc, so a group may be only a fragment of its pathway.

reaction | equation | compartment | EC | gene rule | PMID
Isocitrate lyase | Isocitrate → Glyoxylate + Succinate | cytosol | 4.1.3.1 | WP_013865426.1 | -
Malate synthase | Acetyl-CoA + Glyoxylate + H2O → CoA + H+ + L-Malate | cytosol | 2.3.3.9 | WP_013865425.1 | -
Malic enzyme (NADP) | L-Malate + NADP+ → CO2 + NADPH + Pyruvate | cytosol | 1.1.1.40 | WP_013864134.1 | -
Inorganic diphosphatase | H2O + Diphosphate → H+ + 2 Phosphate | cytosol | 3.6.1.1 | WP_013861602.1 or WP_013865330.1 or WP_013865691.1 | -
Inorganic triphosphatase | H2O + Inorganic triphosphate → H+ + Phosphate + Diphosphate | cytosol | 3.6.1.25 | WP_013861602.1 | -

Genes: WP_013865426.1, WP_013865425.1, WP_013864134.1, WP_013861602.1, WP_013865330.1, WP_013865691.1